Organism: Zea mays
Source: MapMan bin assignment (MapMan store resource 537)

Platform subcomplex (8):
- LOC100279215 (uncharacterized LOC100279215)
- LOC100304372 (uncharacterized LOC100304372)
- LOC103629221 (uncharacterized LOC103629221)
- LOC103631492 (anaphase-promoting complex subunit 1)
- LOC103637954 (Anaphase-promoting complex subunit 4)
- Zm00001d038666
- Zm00001d040015
- Zm00001d052917

Arc lamp subcomplex (5):
LOC100192791, LOC100273613, LOC100280734, LOC103639381, LOC103641394

Catalytic core subcomplex (4):
Zm00001d028837 LOC103626410 LOC100502261 LOC100282264

MapMan bin: Cell division > cell cycle organisation > metaphase to anaphase transition > Anaphase-Promoting Complex/Cyclosome (APC/C)-dependent ubiquitination > APC/C E3 ubiquitin protein ligase complex
Identifier: 13.2.4.1.1
Parent bin: Cell division > cell cycle organisation > metaphase to anaphase transition > Anaphase-Promoting Complex/Cyclosome (APC/C)-dependent ubiquitination
Child terms with annotated genes: Cell division > cell cycle organisation > metaphase to anaphase transition > Anaphase-Promoting Complex/Cyclosome (APC/C)-dependent ubiquitination > APC/C E3 ubiquitin protein ligase complex > platform subcomplex (8); Cell division > cell cycle organisation > metaphase to anaphase transition > Anaphase-Promoting Complex/Cyclosome (APC/C)-dependent ubiquitination > APC/C E3 ubiquitin protein ligase complex > arc lamp subcomplex (5); Cell division > cell cycle organisation > metaphase to anaphase transition > Anaphase-Promoting Complex/Cyclosome (APC/C)-dependent ubiquitination > APC/C E3 ubiquitin protein ligase complex > catalytic core subcomplex (4)
